Organism: Tetrahymena thermophila SB210. Proteins placed by automatic annotation (unreviewed entries).

Member: tRNA (guanine(46)-N(7))-methyltransferase (EC 2.1.1.33). Genes: TTHERM_00621400 (Q23MB9)
  guanosine(46) in tRNA + S-adenosyl-L-methionine = N(7)-methylguanosine(46) in tRNA + S-adenosyl-L-homocysteine [RHEA:42708]

Pathway: N(7)-methylguanine-tRNA biosynthesis (trna modification) in Tetrahymena thermophila SB210.
